Transferases: transferring aldehyde or ketonic groups (EC 2.2) in the metabolic network rhea_GLOVI of Gloeobacter violaceus (strain ATCC 29082 / PCC 7421)

- transaldolase: beta-D-fructose 6-phosphate + D-erythrose 4-phosphate <=> D-glyceraldehyde 3-phosphate + D-sedoheptulose 7-phosphate [generic compartment 1]. Genes: gll1597. EC 2.2.1.2
- 1-deoxy-D-xylulose-5-phosphate synthase: D-glyceraldehyde 3-phosphate + H(+) + pyruvate <=> CO2 + 1-deoxy-D-xylulose 5-phosphate [generic compartment 1]. Genes: dxs. EC 2.2.1.7
